A KEGG organism pathway
Organism: Besnoitia besnoiti (Eukaryotes > Protists > Alveolates > Apicomplexans)
Derived from the reference map by orthology, which does not show that the pathway is active here.
Only part of this genome's gene assignments is listed here.

Reactions
  L-Homoserine => O-Phospho-L-homoserine. ATP + L-Homoserine <=> ADP + O-Phospho-L-homoserine (R01771, EC 2.7.1.39). Catalysed by homoserine kinase: BESB_067980.
  2-Oxobutanoate <=> (S)-2-Aminobutanoate. (S)-2-Aminobutanoate + 2-Oxoglutarate <=> 2-Oxobutanoate + L-Glutamate (R10991, EC 2.6.1.42). Catalysed by branched-chain amino acid aminotransferase: BESB_063580.
  3-Sulfino-L-alanine => 3-Sulfinylpyruvate. 3-Sulfino-L-alanine + 2-Oxoglutarate <=> 3-Sulfinylpyruvate + L-Glutamate (R02619, EC 2.6.1.1). Catalysed by aspartate aminotransferase, cytoplasmic: BESB_004890.
  L-Cysteine <=> Mercaptopyruvate. L-Cysteine + 2-Oxoglutarate <=> Mercaptopyruvate + Glutamate (R00896, EC 2.6.1.1). Catalysed by aspartate aminotransferase, cytoplasmic: BESB_004890.
  L-Cysteate <=> 3-Sulfopyruvate. L-Cysteate + 2-Oxoglutarate <=> 3-Sulfopyruvate + L-Glutamate (R02433, EC 2.6.1.1). Catalysed by aspartate aminotransferase, cytoplasmic: BESB_004890.
  3-Phosphonooxypyruvate <=> 3-Phospho-D-glycerate. 3-Phospho-D-glycerate + NAD+ <=> 3-Phosphonooxypyruvate + NADH + H+ (R01513, EC 1.1.1.95). Catalysed by D-3-phosphoglycerate dehydrogenase / 2-oxoglutarate reductase: BESB_082640.

This pathway is Cysteine and methionine metabolism - Besnoitia besnoiti.
KEGG pathway bbes00270
Class: Metabolism > Amino acid metabolism
